Organism: Pseudomonas brassicae. Proteins placed by automatic annotation (unreviewed entries).

Sub-pathway: lipid IV(A) from (3R)-3-hydroxytetradecanoyl-[acyl-carrier-protein] and UDP-N-acetyl-alpha-D-glucosamine
Step 1 of 6: acyl-[acyl-carrier-protein]--UDP-N-acetylglucosamine O-acyltransferase (EC 2.3.1.129). Genes: lpxA (G3436_00220, A0A6B3NNK3)
  a (3R)-hydroxyacyl-[ACP] + UDP-N-acetyl-alpha-D-glucosamine = a UDP-3-O-[(3R)-3-hydroxyacyl]-N-acetyl-alpha-D-glucosamine + holo-[ACP] [RHEA:67812]
Step 2 of 6: UDP-3-O-acyl-N-acetylglucosamine deacetylase (EC 3.5.1.108). Genes: lpxC (G3436_08310, A0A6B3NUF0)
  a UDP-3-O-[(3R)-3-hydroxyacyl]-N-acetyl-alpha-D-glucosamine + H2O = a UDP-3-O-[(3R)-3-hydroxyacyl]-alpha-D-glucosamine + acetate [RHEA:67816]
Step 4 of 6: UDP-2,3-diacylglucosamine diphosphatase (EC 3.6.1.54). Genes: lpxH (G3436_07545, A0A6B3NKK7)
  UDP-2-N,3-O-bis[(3R)-3-hydroxytetradecanoyl]-alpha-D-glucosamine + H2O = 2-N,3-O-bis[(3R)-3-hydroxytetradecanoyl]-alpha-D-glucosaminyl 1-phosphate + UMP + 2 H(+) [RHEA:25213]

Pathway: lipid IV(A) biosynthesis (glycolipid biosynthesis) in Pseudomonas brassicae.
